Organism: Flavobacterium limicola. Proteins placed by automatic annotation (unreviewed entries).

Sub-pathway: D-glyceraldehyde 3-phosphate and beta-D-fructose 6-phosphate from D-ribose 5-phosphate and D-xylulose 5-phosphate (non-oxidative stage)
Step 2 of 3: transaldolase (EC 2.2.1.2). Genes: tal (BC952_2522, A0A495RZV9)
  D-sedoheptulose 7-phosphate + D-glyceraldehyde 3-phosphate = D-erythrose 4-phosphate + beta-D-fructose 6-phosphate [RHEA:17053]

Pathway: pentose phosphate pathway (carbohydrate degradation) in Flavobacterium limicola.
